A KEGG organism pathway
Organism: Vibrio breoganii (Prokaryotes > Bacteria > other Gammaproteobacteria > Vibrio)
Derived from the reference map by orthology, which does not show that the pathway is active here.

Reaction sequence 1 (genes listed for only part of it):
1. Palmitoyl-CoA => trans-Hexadec-2-enoyl-CoA. Palmitoyl-CoA + FAD <=> trans-Hexadec-2-enoyl-CoA + FADH2 (R01279, EC 1.3.99.-). Catalysed by acyl-CoA dehydrogenase: A6E01_07125, fadE (A6E01_09595).
2. trans-Hexadec-2-enoyl-CoA <=> (S)-3-Hydroxyhexadecanoyl-CoA. (S)-3-Hydroxyhexadecanoyl-CoA <=> trans-Hexadec-2-enoyl-CoA + H2O (R04738, EC 4.2.1.17). Catalysed by 3-hydroxyacyl-CoA dehydrogenase / enoyl-CoA hydratase / 3-hydroxybutyryl-CoA epimerase: A6E01_08575; 3-hydroxyacyl-CoA dehydrogenase / enoyl-CoA hydratase / 3-hydroxybutyryl-CoA epimerase / enoyl-CoA isomerase: A6E01_12975.
3. (S)-3-Hydroxyhexadecanoyl-CoA <=> 3-Oxopalmitoyl-CoA. (S)-3-Hydroxyhexadecanoyl-CoA + NAD+ <=> 3-Oxopalmitoyl-CoA + NADH + H+ (R04737, EC 1.1.1.35). Catalysed by 3-hydroxyacyl-CoA dehydrogenase / enoyl-CoA hydratase / 3-hydroxybutyryl-CoA epimerase: A6E01_08575; 3-hydroxyacyl-CoA dehydrogenase / enoyl-CoA hydratase / 3-hydroxybutyryl-CoA epimerase / enoyl-CoA isomerase: A6E01_12975.
4. 3-Oxopalmitoyl-CoA <=> Tetradecanoyl-CoA + Acetyl-CoA. Tetradecanoyl-CoA + Acetyl-CoA <=> CoA + 3-Oxopalmitoyl-CoA (R03991, EC 2.3.1.16). Catalysed by acetyl-CoA acyltransferase: A6E01_08580, fadA (A6E01_12980).
5. Tetradecanoyl-CoA => trans-Tetradec-2-enoyl-CoA. Tetradecanoyl-CoA + FAD <=> trans-Tetradec-2-enoyl-CoA + FADH2 (R03990, EC 1.3.99.-). Catalysed by acyl-CoA dehydrogenase: A6E01_07125, fadE.
6. trans-Tetradec-2-enoyl-CoA <=> (S)-3-Hydroxytetradecanoyl-CoA. (S)-3-Hydroxytetradecanoyl-CoA <=> trans-Tetradec-2-enoyl-CoA + H2O (R04740, EC 4.2.1.17). Catalysed by 3-hydroxyacyl-CoA dehydrogenase / enoyl-CoA hydratase / 3-hydroxybutyryl-CoA epimerase: A6E01_08575; 3-hydroxyacyl-CoA dehydrogenase / enoyl-CoA hydratase / 3-hydroxybutyryl-CoA epimerase / enoyl-CoA isomerase: A6E01_12975.
7. (S)-3-Hydroxytetradecanoyl-CoA <=> 3-Oxotetradecanoyl-CoA. (S)-3-Hydroxytetradecanoyl-CoA + NAD+ <=> 3-Oxotetradecanoyl-CoA + NADH (R04739, EC 1.1.1.35). Catalysed by 3-hydroxyacyl-CoA dehydrogenase / enoyl-CoA hydratase / 3-hydroxybutyryl-CoA epimerase: A6E01_08575; 3-hydroxyacyl-CoA dehydrogenase / enoyl-CoA hydratase / 3-hydroxybutyryl-CoA epimerase / enoyl-CoA isomerase: A6E01_12975.
8. 3-Oxotetradecanoyl-CoA <=> Lauroyl-CoA + Acetyl-CoA. Lauroyl-CoA + Acetyl-CoA <=> CoA + 3-Oxotetradecanoyl-CoA (R03858, EC 2.3.1.16). Catalysed by acetyl-CoA acyltransferase: A6E01_08580, fadA.
9. Lauroyl-CoA => 2-trans-Dodecenoyl-CoA. Lauroyl-CoA + FAD <=> 2-trans-Dodecenoyl-CoA + FADH2 (R03857, EC 1.3.99.-). Catalysed by acyl-CoA dehydrogenase: A6E01_07125, fadE.
10. 2-trans-Dodecenoyl-CoA <=> (S)-3-Hydroxydodecanoyl-CoA. (S)-3-Hydroxydodecanoyl-CoA <=> 2-trans-Dodecenoyl-CoA + H2O (R04170, EC 4.2.1.17). Catalysed by 3-hydroxyacyl-CoA dehydrogenase / enoyl-CoA hydratase / 3-hydroxybutyryl-CoA epimerase: A6E01_08575; 3-hydroxyacyl-CoA dehydrogenase / enoyl-CoA hydratase / 3-hydroxybutyryl-CoA epimerase / enoyl-CoA isomerase: A6E01_12975.
11. (S)-3-Hydroxydodecanoyl-CoA <=> 3-Oxododecanoyl-CoA. (S)-3-Hydroxydodecanoyl-CoA + NAD+ <=> 3-Oxododecanoyl-CoA + NADH + H+ (R04741, EC 1.1.1.35). Catalysed by 3-hydroxyacyl-CoA dehydrogenase / enoyl-CoA hydratase / 3-hydroxybutyryl-CoA epimerase: A6E01_08575; 3-hydroxyacyl-CoA dehydrogenase / enoyl-CoA hydratase / 3-hydroxybutyryl-CoA epimerase / enoyl-CoA isomerase: A6E01_12975.
12. 3-Oxododecanoyl-CoA <=> Decanoyl-CoA + Acetyl-CoA. Decanoyl-CoA + Acetyl-CoA <=> CoA + 3-Oxododecanoyl-CoA (R04742, EC 2.3.1.16). Catalysed by acetyl-CoA acyltransferase: A6E01_08580, fadA.
13. Decanoyl-CoA => trans-Dec-2-enoyl-CoA. Decanoyl-CoA + FAD <=> trans-Dec-2-enoyl-CoA + FADH2 (R04754, EC 1.3.99.-). Catalysed by acyl-CoA dehydrogenase: A6E01_07125, fadE.
14. trans-Dec-2-enoyl-CoA <=> (S)-Hydroxydecanoyl-CoA. (S)-Hydroxydecanoyl-CoA <=> trans-Dec-2-enoyl-CoA + H2O (R04744, EC 4.2.1.17). Catalysed by 3-hydroxyacyl-CoA dehydrogenase / enoyl-CoA hydratase / 3-hydroxybutyryl-CoA epimerase: A6E01_08575; 3-hydroxyacyl-CoA dehydrogenase / enoyl-CoA hydratase / 3-hydroxybutyryl-CoA epimerase / enoyl-CoA isomerase: A6E01_12975.
15. (S)-Hydroxydecanoyl-CoA <=> 3-Oxodecanoyl-CoA. Reaction R04743. No gene is listed for this step.
16. 3-Oxodecanoyl-CoA <=> Octanoyl-CoA + Acetyl-CoA. Octanoyl-CoA + Acetyl-CoA <=> CoA + 3-Oxodecanoyl-CoA (R03778, EC 2.3.1.16). Catalysed by acetyl-CoA acyltransferase: A6E01_08580, fadA.
17. Octanoyl-CoA => trans-Oct-2-enoyl-CoA. Octanoyl-CoA + FAD <=> trans-Oct-2-enoyl-CoA + FADH2 (R03777, EC 1.3.99.-). Catalysed by acyl-CoA dehydrogenase: A6E01_07125, fadE.
18. trans-Oct-2-enoyl-CoA <=> (S)-3-Hydroxyoctanoyl-CoA. (S)-3-Hydroxyoctanoyl-CoA <=> trans-Oct-2-enoyl-CoA + H2O (R04746, EC 4.2.1.17). Catalysed by 3-hydroxyacyl-CoA dehydrogenase / enoyl-CoA hydratase / 3-hydroxybutyryl-CoA epimerase: A6E01_08575; 3-hydroxyacyl-CoA dehydrogenase / enoyl-CoA hydratase / 3-hydroxybutyryl-CoA epimerase / enoyl-CoA isomerase: A6E01_12975.
19. (S)-3-Hydroxyoctanoyl-CoA <=> 3-Oxooctanoyl-CoA. (S)-3-Hydroxyoctanoyl-CoA + NAD+ <=> 3-Oxooctanoyl-CoA + NADH + H+ (R04745, EC 1.1.1.35). Catalysed by 3-hydroxyacyl-CoA dehydrogenase / enoyl-CoA hydratase / 3-hydroxybutyryl-CoA epimerase: A6E01_08575; 3-hydroxyacyl-CoA dehydrogenase / enoyl-CoA hydratase / 3-hydroxybutyryl-CoA epimerase / enoyl-CoA isomerase: A6E01_12975.
20. 3-Oxooctanoyl-CoA <=> Hexanoyl-CoA + Acetyl-CoA. Hexanoyl-CoA + Acetyl-CoA <=> CoA + 3-Oxooctanoyl-CoA (R04747, EC 2.3.1.16). Catalysed by acetyl-CoA acyltransferase: A6E01_08580, fadA.
21. Hexanoyl-CoA => trans-Hex-2-enoyl-CoA. Hexanoyl-CoA + FAD <=> trans-Hex-2-enoyl-CoA + FADH2 (R04751, EC 1.3.99.-). Catalysed by acyl-CoA dehydrogenase: A6E01_07125, fadE.
22. trans-Hex-2-enoyl-CoA <=> (S)-Hydroxyhexanoyl-CoA. (S)-Hydroxyhexanoyl-CoA <=> trans-Hex-2-enoyl-CoA + H2O (R04749, EC 4.2.1.17). Catalysed by 3-hydroxyacyl-CoA dehydrogenase / enoyl-CoA hydratase / 3-hydroxybutyryl-CoA epimerase: A6E01_08575; 3-hydroxyacyl-CoA dehydrogenase / enoyl-CoA hydratase / 3-hydroxybutyryl-CoA epimerase / enoyl-CoA isomerase: A6E01_12975.
23. (S)-Hydroxyhexanoyl-CoA <=> 3-Oxohexanoyl-CoA. (S)-Hydroxyhexanoyl-CoA + NAD+ <=> 3-Oxohexanoyl-CoA + NADH + H+ (R04748, EC 1.1.1.35). Catalysed by 3-hydroxyacyl-CoA dehydrogenase / enoyl-CoA hydratase / 3-hydroxybutyryl-CoA epimerase: A6E01_08575; 3-hydroxyacyl-CoA dehydrogenase / enoyl-CoA hydratase / 3-hydroxybutyryl-CoA epimerase / enoyl-CoA isomerase: A6E01_12975.
24. 3-Oxohexanoyl-CoA <=> Butanoyl-CoA + Acetyl-CoA. Acetyl-CoA + Butanoyl-CoA <=> CoA + 3-Oxohexanoyl-CoA (R01177, EC 2.3.1.16). Catalysed by acetyl-CoA acyltransferase: A6E01_08580, fadA.
25. Butanoyl-CoA => Crotonoyl-CoA. Butanoyl-CoA + FAD <=> FADH2 + Crotonoyl-CoA (R01175, EC 1.3.99.-). Catalysed by acyl-CoA dehydrogenase: A6E01_07125, fadE.
26. Crotonoyl-CoA <=> (S)-3-Hydroxybutanoyl-CoA. (S)-3-Hydroxybutanoyl-CoA <=> Crotonoyl-CoA + H2O (R03026, EC 4.2.1.17). Catalysed by 3-hydroxyacyl-CoA dehydrogenase / enoyl-CoA hydratase / 3-hydroxybutyryl-CoA epimerase: A6E01_08575; 3-hydroxyacyl-CoA dehydrogenase / enoyl-CoA hydratase / 3-hydroxybutyryl-CoA epimerase / enoyl-CoA isomerase: A6E01_12975.
27. (S)-3-Hydroxybutanoyl-CoA <=> Acetoacetyl-CoA. (S)-3-Hydroxybutanoyl-CoA + NAD+ <=> Acetoacetyl-CoA + NADH + H+ (R01975, EC 1.1.1.35). Catalysed by 3-hydroxyacyl-CoA dehydrogenase / enoyl-CoA hydratase / 3-hydroxybutyryl-CoA epimerase: A6E01_08575; 3-hydroxyacyl-CoA dehydrogenase / enoyl-CoA hydratase / 3-hydroxybutyryl-CoA epimerase / enoyl-CoA isomerase: A6E01_12975.
28. Acetoacetyl-CoA <=> Acetyl-CoA. 2 Acetyl-CoA <=> CoA + Acetoacetyl-CoA (R00238, EC 2.3.1.16). Catalysed by acetyl-CoA acyltransferase: A6E01_08580, fadA.

Further reactions:
* Hexadecanoic acid <=> Palmitoyl-CoA. ATP + Hexadecanoic acid + CoA <=> AMP + Palmitoyl-CoA + Diphosphate (R01280, EC 6.2.1.3). Catalysed by long-chain-fatty-acid---CoA ligase: A6E01_01675, A6E01_02845, A6E01_07845, A6E01_09085.
* (S)-3-Hydroxybutanoyl-CoA <=> (R)-3-Hydroxybutanoyl-CoA (R03276, EC 5.1.2.3). Catalysed by 3-hydroxyacyl-CoA dehydrogenase / enoyl-CoA hydratase / 3-hydroxybutyryl-CoA epimerase: A6E01_08575; 3-hydroxyacyl-CoA dehydrogenase / enoyl-CoA hydratase / 3-hydroxybutyryl-CoA epimerase / enoyl-CoA isomerase: A6E01_12975.
* cis,cis-3,6-Dodecadienoyl-CoA <=> trans,cis-Lauro-2,6-dienoyl-CoA (R04756, EC 5.3.3.8). Catalysed by 3-hydroxyacyl-CoA dehydrogenase / enoyl-CoA hydratase / 3-hydroxybutyryl-CoA epimerase / enoyl-CoA isomerase: A6E01_12975.
* Primary alcohol <=> Aldehyde. Primary alcohol + NAD+ <=> Aldehyde + NADH + H+ (R00623, EC 1.1.1.1). Catalysed by S-(hydroxymethyl)glutathione dehydrogenase / alcohol dehydrogenase: A6E01_09965; acetaldehyde dehydrogenase / alcohol dehydrogenase: A6E01_04065.

Name of this pathway: Fatty acid degradation - Vibrio breoganii
KEGG pathway vbr00071
Class: Metabolism > Lipid metabolism

Modules complete in this genome:
* beta-Oxidation, acyl-CoA synthesis (M00086)
* beta-Oxidation (M00087)
